Fchsd1
Organism: Mus musculus (translated from human by orthology)
Identifier: Q6PFY1
Protein name: F-BAR and double SH3 domains protein 1

Regulation collected from pathway and interaction resources:
Ar (Androgen receptor) regulates transcription of Fchsd1 [HTRIdb; PMID 20610535]